EMBL GEMs Acinetobacter indicus CIP 110367: Glycerophospholipid metabolism
Organism: Acinetobacter indicus CIP 110367
158 reactions and 14 genes.
The model file names no subsystems; reactions are grouped by the subsystem or pathway that their identifiers have in BiGG, VMH, KEGG or MetaCyc, so a group may be only a fragment of its pathway.

1. 2-acyl-glycerophospho-ethanolamine acyltransferase (n-C12:0)
   2-Acyl-sn-glycero-3-phosphoethanolamine (n-C12:0) + ATP + Dodecanoate (n-C12:0) → AMP + Phosphatidylethanolamine (didodecanoyl, n-C12:0) + Diphosphate  (cytosol)
   Genes: WP_016659084.1

2. 2-acyl-glycerophospho-ethanolamine acyltransferase (n-C14:0)
   2-Acyl-sn-glycero-3-phosphoethanolamine (n-C14:0) + ATP + Tetradecanoate (n-C14:0) → AMP + Phosphatidylethanolamine (ditetradecanoyl, n-C14:0) + Diphosphate  (cytosol)
   Genes: WP_016659084.1

3. 2-acyl-glycerophospho-ethanolamine acyltransferase (n-C14:1)
   2-Acyl-sn-glycero-3-phosphoethanolamine (n-C14:1) + ATP + Tetradecenoate (n-C14:1) → AMP + Phosphatidylethanolamine (ditetradec-7-enoyl, n-C14:1) + Diphosphate  (cytosol)
   Genes: WP_016659084.1

4. 2-acyl-glycerophospho-ethanolamine acyltransferase (n-C16:0), EC 2.3.1.40
   2-Acyl-sn-glycero-3-phosphoethanolamine (n-C16:0) + ATP + Hexadecanoate (n-C16:0) → AMP + Phosphatidylethanolamine (dihexadecanoyl, n-C16:0) + Diphosphate  (cytosol)
   Genes: WP_016659084.1

5. 2-acyl-glycerophospho-ethanolamine acyltransferase (n-C16:1)
   2-Acyl-sn-glycero-3-phosphoethanolamine (n-C16:1) + ATP + Hexadecenoate (n-C16:1) → AMP + Phosphatidylethanolamine (dihexadec-9enoyl, n-C16:1) + Diphosphate  (cytosol)
   Genes: WP_016659084.1

6. 2-acyl-glycerophospho-ethanolamine acyltransferase (n-C18:0), EC 2.3.1.40
   2-Acyl-sn-glycero-3-phosphoethanolamine (n-C18:0) + ATP + Octadecanoate (n-C18:0) → AMP + Phosphatidylethanolamine (dioctadecanoyl, n-C18:0) + Diphosphate  (cytosol)
   Genes: WP_016659084.1

7. 2-acyl-glycerophospho-ethanolamine acyltransferase (n-C18:1)
   2-Acyl-sn-glycero-3-phosphoethanolamine (n-C18:1) + ATP + Octadecenoate (n-C18:1) → AMP + Phosphatidylethanolamine (dioctadec-11-enoyl, n-C18:1) + Diphosphate  (cytosol)
   Genes: WP_016659084.1

8. 2-acyl-glycerophospho-glycerol acyltransferase (n-C12:0)
   2-Acyl-sn-glycero-3-phosphoglycerol (n-C12:0) + ATP + Dodecanoate (n-C12:0) → AMP + Phosphatidylglycerol (didodecanoyl, n-C12:0) + Diphosphate  (cytosol)
   Genes: WP_016659084.1

9. 2-acyl-glycerophospho-glycerol acyltransferase (n-C14:0)
   2-Acyl-sn-glycero-3-phosphoglycerol (n-C14:0) + ATP + Tetradecanoate (n-C14:0) → AMP + Phosphatidylglycerol (ditetradecanoyl, n-C14:0) + Diphosphate  (cytosol)
   Genes: WP_016659084.1

10. 2-acyl-glycerophospho-glycerol acyltransferase (n-C14:1)
   2-Acyl-sn-glycero-3-phosphoglycerol (n-C14:1) + ATP + Tetradecenoate (n-C14:1) → AMP + Phosphatidylglycerol (ditetradec-7-enoyl, n-C14:1) + Diphosphate  (cytosol)
   Genes: WP_016659084.1

11. 2-acyl-glycerophospho-glycerol acyltransferase (n-C16:0)
   2-Acyl-sn-glycero-3-phosphoglycerol (n-C16:0) + ATP + Hexadecanoate (n-C16:0) → AMP + Phosphatidylglycerol (dihexadecanoyl, n-C16:0) + Diphosphate  (cytosol)
   Genes: WP_016659084.1

12. 2-acyl-glycerophospho-glycerol acyltransferase (n-C16:1)
   2-Acyl-sn-glycero-3-phosphoglycerol (n-C16:1) + ATP + Hexadecenoate (n-C16:1) → AMP + Phosphatidylglycerol (dihexadec-9-enoyl, n-C16:1) + Diphosphate  (cytosol)
   Genes: WP_016659084.1

13. 2-acyl-glycerophospho-glycerol acyltransferase (n-C18:0)
   2-Acyl-sn-glycero-3-phosphoglycerol (n-C18:0) + ATP + Octadecanoate (n-C18:0) → AMP + Phosphatidylglycerol (dioctadecanoyl, n-C18:0) + Diphosphate  (cytosol)
   Genes: WP_016659084.1

14. 2-acyl-glycerophospho-glycerol acyltransferase (n-C18:1)
   2-Acyl-sn-glycero-3-phosphoglycerol (n-C18:1) + ATP + Octadecenoate (n-C18:1) → AMP + Phosphatidylglycerol (dioctadec-11-enoyl, n-C18:1) + Diphosphate  (cytosol)
   Genes: WP_016659084.1

15. Diacylglycerol kinase (n-C14:0)
   1,2-Diacyl-sn-glycerol (ditetradecanoyl, n-C14:0) + ATP → ADP + H+ + 1,2-ditetradecanoyl-sn-glycerol 3-phosphate  (cytosol)
   Genes: WP_016658941.1

16. CDP-diacylglycerol synthetase (n-C14:0), EC 2.7.7.41
   CTP + H+ + 1,2-ditetradecanoyl-sn-glycerol 3-phosphate → CDP-1,2-ditetradecanoylglycerol + Diphosphate  (cytosol)
   Genes: WP_016658203.1

17. Phosphatidylglycerol synthase (n-C14:0)
   CDP-1,2-ditetradecanoylglycerol + Glycerol 3-phosphate → CMP + H+ + Phosphatidylglycerophosphate (ditetradecanoyl, n-C14:0)  (cytosol)

18. Phosphatidylglycerol phosphate phosphatase (n-C14:0)
   H2O + Phosphatidylglycerophosphate (ditetradecanoyl, n-C14:0) → Phosphatidylglycerol (ditetradecanoyl, n-C14:0) + Phosphate  (cytosol)
   Genes: WP_005181329.1

19. Phosphatidylserine syntase (n-C14:0)
   CDP-1,2-ditetradecanoylglycerol + L-Serine → CMP + H+ + Phosphatidylserine (ditetradecanoyl, n-C14:0)  (cytosol)

20. Phosphatidylserine decarboxylase (n-C14:0)
   H+ + Phosphatidylserine (ditetradecanoyl, n-C14:0) → CO2 + Phosphatidylethanolamine (ditetradecanoyl, n-C14:0)  (cytosol)

21. Diacylglycerol kinase (n-C14:1)
   1,2-Diacyl-sn-glycerol (ditetradec-7-enoyl, n-C14:1) + ATP → ADP + H+ + 1,2-ditetradec-7-enoyl-sn-glycerol 3-phosphate  (cytosol)
   Genes: WP_016658941.1

22. CDP-diacylglycerol synthetase (n-C14:1), EC 2.7.7.41
   CTP + H+ + 1,2-ditetradec-7-enoyl-sn-glycerol 3-phosphate → CDP-1,2-ditetradec-7-enoylglycerol + Diphosphate  (cytosol)
   Genes: WP_016658203.1

23. Phosphatidylglycerol synthase (n-C14:1)
   CDP-1,2-ditetradec-7-enoylglycerol + Glycerol 3-phosphate → CMP + H+ + Phosphatidylglycerophosphate (ditetradec-7-enoyl, n-C14:1)  (cytosol)

24. Phosphatidylglycerol phosphate phosphatase (n-C14:1)
   H2O + Phosphatidylglycerophosphate (ditetradec-7-enoyl, n-C14:1) → Phosphatidylglycerol (ditetradec-7-enoyl, n-C14:1) + Phosphate  (cytosol)
   Genes: WP_005181329.1

25. Phosphatidylserine syntase (n-C14:1)
   CDP-1,2-ditetradec-7-enoylglycerol + L-Serine → CMP + H+ + Phosphatidylserine (ditetradec-7-enoyl, n-C14:1)  (cytosol)

26. Phosphatidylserine decarboxylase (n-C14:1)
   H+ + Phosphatidylserine (ditetradec-7-enoyl, n-C14:1) → CO2 + Phosphatidylethanolamine (ditetradec-7-enoyl, n-C14:1)  (cytosol)

27. Diacylglycerol kinase (n-C16:0), EC 2.7.1.107
   1,2-Diacyl-sn-glycerol (dihexadecanoyl, n-C16:0) + ATP → ADP + H+ + 1,2-dihexadecanoyl-sn-glycerol 3-phosphate  (cytosol)
   Genes: WP_016658941.1

28. CDP-diacylglycerol synthetase (n-C16:0), EC 2.7.7.41
   CTP + H+ + 1,2-dihexadecanoyl-sn-glycerol 3-phosphate → CDP-1,2-dihexadecanoylglycerol + Diphosphate  (cytosol)
   Genes: WP_016658203.1

29. CDPPT160
   CDP-1,2-dihexadecanoylglycerol + Myo-Inositol → CMP + H+ + Phosphatidyl 1D myo inositol  (cytosol)

30. Phosphatidylglycerol synthase (n-C16:0), EC 2.7.8.5
   CDP-1,2-dihexadecanoylglycerol + Glycerol 3-phosphate → CMP + H+ + Phosphatidylglycerophosphate (dihexadecanoyl, n-C16:0)  (cytosol)
   Genes: pgsA

31. Phosphatidylglycerol phosphate phosphatase (n-C16:0), EC 3.1.3.27
   H2O + Phosphatidylglycerophosphate (dihexadecanoyl, n-C16:0) → Phosphatidylglycerol (dihexadecanoyl, n-C16:0) + Phosphate  (cytosol)
   Genes: WP_005181329.1

32. Phosphatidylserine syntase (n-C16:0), EC 2.7.8.8
   CDP-1,2-dihexadecanoylglycerol + L-Serine → CMP + H+ + Phosphatidylserine (dihexadecanoyl, n-C16:0)  (cytosol)
   Genes: pssA

33. Phosphatidylserine decarboxylase (n-C16:0), EC 4.1.1.65
   H+ + Phosphatidylserine (dihexadecanoyl, n-C16:0) → CO2 + Phosphatidylethanolamine (dihexadecanoyl, n-C16:0)  (cytosol)
   Genes: WP_005180897.1

34. Diacylglycerol kinase (n-C16:1)
   1,2-Diacyl-sn-glycerol (dihexadec-9-enoyl, n-C16:1) + ATP → ADP + H+ + 1,2-dihexadec-9-enoyl-sn-glycerol 3-phosphate  (cytosol)
   Genes: WP_016658941.1

35. CDP-diacylglycerol synthetase (n-C16:1), EC 2.7.7.41
   CTP + H+ + 1,2-dihexadec-9-enoyl-sn-glycerol 3-phosphate → CDP-1,2-dihexadec-9-enoylglycerol + Diphosphate  (cytosol)
   Genes: WP_016658203.1

36. Phosphatidylglycerol synthase (n-C16:1), EC 2.7.8.5
   CDP-1,2-dihexadec-9-enoylglycerol + Glycerol 3-phosphate → CMP + H+ + Phosphatidylglycerophosphate (dihexadec-9-enoyl, n-C16:1)  (cytosol)
   Genes: pgsA

37. Phosphatidylglycerol phosphate phosphatase (n-C16:1), EC 3.1.3.27
   H2O + Phosphatidylglycerophosphate (dihexadec-9-enoyl, n-C16:1) → Phosphatidylglycerol (dihexadec-9-enoyl, n-C16:1) + Phosphate  (cytosol)
   Genes: WP_005181329.1

38. Phosphatidylserine syntase (n-C16:1), EC 2.7.8.8
   CDP-1,2-dihexadec-9-enoylglycerol + L-Serine → CMP + H+ + Phosphatidylserine (dihexadec-9-enoyl, n-C16:1)  (cytosol)
   Genes: pssA

39. Phosphatidylserine decarboxylase (n-C16:1), EC 4.1.1.65
   H+ + Phosphatidylserine (dihexadec-9-enoyl, n-C16:1) → CO2 + Phosphatidylethanolamine (dihexadec-9enoyl, n-C16:1)  (cytosol)
   Genes: WP_005180897.1

40. Glycerophosphodiester phosphodiesterase (Glycerophosphocholine), EC 3.1.4.46
   Sn-Glycero-3-phosphocholine + H2O → Choline + Glycerol 3-phosphate + H+  (periplasm)

41. Glycerophosphodiester phosphodiesterase (Glycerophosphoethanolamine), EC 3.1.4.46
   Sn-Glycero-3-phosphoethanolamine + H2O → Ethanolamine + Glycerol 3-phosphate + H+  (cytosol)
   Genes: WP_016658649.1 or WP_016659959.1

42. Glycerol-3-phosphate acyltransferase (C12:0), EC 2.3.1.15
   Dodecanoyl-ACP (n-C12:0ACP) + Glycerol 3-phosphate → 1-dodecanoyl-sn-glycerol 3-phosphate + Acyl carrier protein  (cytosol)
   Genes: WP_016658523.1

43. 1-tetradecanoyl-sn-glycerol 3-phosphate O-acyltransferase (n-C12:0), EC 2.3.1.51
   1-dodecanoyl-sn-glycerol 3-phosphate + Dodecanoyl-ACP (n-C12:0ACP) → Acyl carrier protein + 1,2-didodecanoyl-sn-glycerol 3-phosphate  (cytosol)
   Genes: GA693_RS01065

44. CDP-diacylglycerol synthetase (n-C12:0), EC 2.7.7.41
   CTP + H+ + 1,2-didodecanoyl-sn-glycerol 3-phosphate → CDP-1,2-didodecanoylglycerol + Diphosphate  (cytosol)
   Genes: WP_016658203.1

45. Phosphatidylglycerol synthase (n-C12:0), EC 2.7.8.5
   CDP-1,2-didodecanoylglycerol + Glycerol 3-phosphate → CMP + H+ + Phosphatidylglycerophosphate (didodecanoyl, n-C12:0)  (cytosol)
   Genes: pgsA

46. Phosphatidylglycerol phosphate phosphatase (n-C14:0), EC 3.1.3.27
   H2O + Phosphatidylglycerophosphate (didodecanoyl, n-C12:0) → Phosphatidylglycerol (didodecanoyl, n-C12:0) + Phosphate  (cytosol)
   Genes: WP_005181329.1

47. Phosphatidylserine syntase (n-C12:0), EC 2.7.8.8
   CDP-1,2-didodecanoylglycerol + L-Serine → CMP + H+ + Phosphatidylserine (didodecanoyl, n-C12:0)  (cytosol)
   Genes: pssA

48. Phosphatidylserine decarboxylase (n-C12:0), EC 4.1.1.65
   H+ + Phosphatidylserine (didodecanoyl, n-C12:0) → CO2 + Phosphatidylethanolamine (didodecanoyl, n-C12:0)  (cytosol)
   Genes: WP_005180897.1

49. Phosphatidate phosphatase (n-C12:0)
   H2O + 1,2-didodecanoyl-sn-glycerol 3-phosphate → 1,2-Diacyl-sn-glycerol (didodecanoyl, n-C12:0) + Phosphate  (cytosol)

50. Diacylglycerol kinase (n-C12:0)
   1,2-Diacyl-sn-glycerol (didodecanoyl, n-C12:0) + ATP → ADP + H+ + 1,2-didodecanoyl-sn-glycerol 3-phosphate  (cytosol)
   Genes: WP_016658941.1

51. Glycerol-3-phosphate acyltransferase (C14:0), EC 2.3.1.15
   Glycerol 3-phosphate + Myristoyl-ACP (n-C14:0ACP) → 1-tetradecanoyl-sn-glycerol 3-phosphate + Acyl carrier protein  (cytosol)

52. 1-tetradecanoyl-sn-glycerol 3-phosphate O-acyltransferase (n-C14:0), EC 2.3.1.51
   1-tetradecanoyl-sn-glycerol 3-phosphate + Myristoyl-ACP (n-C14:0ACP) → Acyl carrier protein + 1,2-ditetradecanoyl-sn-glycerol 3-phosphate  (cytosol)
   Genes: GA693_RS01065

53. Glycerol-3-phosphate acyltransferase (C14:1), EC 2.3.1.15
   Glycerol 3-phosphate + Cis-tetradec-7-enoyl-[acyl-carrier protein] (n-C14:1) → 1-tetradec-7-enoyl-sn-glycerol 3-phosphate + Acyl carrier protein  (cytosol)

54. 1-tetradec-7-enoyl-sn-glycerol 3-phosphate O-acyltransferase (n-C14:1), EC 2.3.1.51
   1-tetradec-7-enoyl-sn-glycerol 3-phosphate + Cis-tetradec-7-enoyl-[acyl-carrier protein] (n-C14:1) → Acyl carrier protein + 1,2-ditetradec-7-enoyl-sn-glycerol 3-phosphate  (cytosol)

55. Glycerol-3-phosphate acyltransferase (C16:0), EC 2.3.1.15
   Glycerol 3-phosphate + Palmitoyl-ACP (n-C16:0ACP) → 1-hexadecanoyl-sn-glycerol 3-phosphate + Acyl carrier protein  (cytosol)
   Genes: WP_016658523.1

56. 1-hexadecanoyl-sn-glycerol 3-phosphate O-acyltransferase (n-C16:0), EC 2.3.1.51
   1-hexadecanoyl-sn-glycerol 3-phosphate + Palmitoyl-ACP (n-C16:0ACP) → Acyl carrier protein + 1,2-dihexadecanoyl-sn-glycerol 3-phosphate  (cytosol)
   Genes: GA693_RS01065

57. Glycerol-3-phosphate acyltransferase (C16:1), EC 2.3.1.15
   Glycerol 3-phosphate + Cis-hexadec-9-enoyl-[acyl-carrier protein] (n-C16:1) → 1-hexadec-9-enoyl-sn-glycerol 3-phosphate + Acyl carrier protein  (cytosol)
   Genes: WP_016658523.1

58. 1-hexadec-7-enoyl-sn-glycerol 3-phosphate O-acyltransferase (n-C16:1), EC 2.3.1.51
   1-hexadec-9-enoyl-sn-glycerol 3-phosphate + Cis-hexadec-9-enoyl-[acyl-carrier protein] (n-C16:1) → Acyl carrier protein + 1,2-dihexadec-9-enoyl-sn-glycerol 3-phosphate  (cytosol)
   Genes: GA693_RS01065

59. Glycerol-3-phosphate acyltransferase (C18:0), EC 2.3.1.15
   Glycerol 3-phosphate + Octadecanoyl-ACP (n-C18:0ACP) → 1-octadecanoyl-sn-glycerol 3-phosphate + Acyl carrier protein  (cytosol)
   Genes: WP_016658523.1

60. 1-octadecanoyl-sn-glycerol 3-phosphate O-acyltransferase (n-C18:0), EC 2.3.1.51
   1-octadecanoyl-sn-glycerol 3-phosphate + Octadecanoyl-ACP (n-C18:0ACP) → Acyl carrier protein + 1,2-dioctadecanoyl-sn-glycerol 3-phosphate  (cytosol)
   Genes: GA693_RS01065

61. CDP-diacylglycerol synthetase (n-C18:0), EC 2.7.7.41
   CTP + H+ + 1,2-dioctadecanoyl-sn-glycerol 3-phosphate → CDP-1,2-dioctadecanoylglycerol + Diphosphate  (cytosol)
   Genes: WP_016658203.1

62. Phosphatidylglycerol synthase (n-C18:0), EC 2.7.8.5
   CDP-1,2-dioctadecanoylglycerol + Glycerol 3-phosphate → CMP + H+ + Phosphatidylglycerophosphate (dioctadecanoyl, n-C18:0)  (cytosol)
   Genes: pgsA

63. Phosphatidylglycerol phosphate phosphatase (n-C18:0), EC 3.1.3.27
   H2O + Phosphatidylglycerophosphate (dioctadecanoyl, n-C18:0) → Phosphatidylglycerol (dioctadecanoyl, n-C18:0) + Phosphate  (cytosol)
   Genes: WP_005181329.1

64. Phosphatidylserine syntase (n-C18:0), EC 2.7.8.8
   CDP-1,2-dioctadecanoylglycerol + L-Serine → CMP + H+ + Phosphatidylserine (dioctadecanoyl, n-C18:0)  (cytosol)
   Genes: pssA

65. Phosphatidylserine decarboxylase (n-C18:0), EC 4.1.1.65
   H+ + Phosphatidylserine (dioctadecanoyl, n-C18:0) → CO2 + Phosphatidylethanolamine (dioctadecanoyl, n-C18:0)  (cytosol)
   Genes: WP_005180897.1

66. Phosphatidate phosphatase (n-C18:0)
   H2O + 1,2-dioctadecanoyl-sn-glycerol 3-phosphate → 1,2-Diacyl-sn-glycerol (dioctadecanoyl, n-C18:0) + Phosphate  (cytosol)

67. Diacylglycerol kinase (n-C18:0)
   1,2-Diacyl-sn-glycerol (dioctadecanoyl, n-C18:0) + ATP → ADP + H+ + 1,2-dioctadecanoyl-sn-glycerol 3-phosphate  (cytosol)
   Genes: WP_016658941.1

68. Glycerol-3-phosphate acyltransferase (C18:1), EC 2.3.1.15
   Glycerol 3-phosphate + Cis-octadec-11-enoyl-[acyl-carrier protein] (n-C18:1) → 1-octadec-11-enoyl-sn-glycerol 3-phosphate + Acyl carrier protein  (cytosol)
   Genes: WP_016658523.1

69. 1-octadec-7-enoyl-sn-glycerol 3-phosphate O-acyltransferase (n-C18:1), EC 2.3.1.51
   1-octadec-11-enoyl-sn-glycerol 3-phosphate + Cis-octadec-11-enoyl-[acyl-carrier protein] (n-C18:1) → Acyl carrier protein + 1,2-dioctadec-11-enoyl-sn-glycerol 3-phosphate  (cytosol)
   Genes: GA693_RS01065

70. CDP-diacylglycerol synthetase (n-C18:1), EC 2.7.7.41
   CTP + H+ + 1,2-dioctadec-11-enoyl-sn-glycerol 3-phosphate → CDP-1,2-dioctadec-11-enoylglycerol + Diphosphate  (cytosol)
   Genes: WP_016658203.1

71. Phosphatidylglycerol synthase (n-C18:1), EC 2.7.8.5
   CDP-1,2-dioctadec-11-enoylglycerol + Glycerol 3-phosphate → CMP + H+ + Phosphatidylglycerophosphate (dioctadec-11-enoyl, n-C18:1)  (cytosol)
   Genes: pgsA

72. Phosphatidylglycerol phosphate phosphatase (n-C18:1), EC 3.1.3.27
   H2O + Phosphatidylglycerophosphate (dioctadec-11-enoyl, n-C18:1) → Phosphatidylglycerol (dioctadec-11-enoyl, n-C18:1) + Phosphate  (cytosol)
   Genes: WP_005181329.1

73. Phosphatidylserine syntase (n-C18:1), EC 2.7.8.8
   CDP-1,2-dioctadec-11-enoylglycerol + L-Serine → CMP + H+ + Phosphatidylserine (dioctadec-11-enoyl, n-C18:1)  (cytosol)
   Genes: pssA

74. Phosphatidylserine decarboxylase (n-C18:1), EC 4.1.1.65
   H+ + Phosphatidylserine (dioctadec-11-enoyl, n-C18:1) → CO2 + Phosphatidylethanolamine (dioctadec-11-enoyl, n-C18:1)  (cytosol)
   Genes: WP_005180897.1

75. Phosphatidate phosphatase (n-C18:1)
   H2O + 1,2-dioctadec-11-enoyl-sn-glycerol 3-phosphate → 1,2-Diacyl-sn-glycerol (dioctadec-11-enoyl, n-C18:1) + Phosphate  (cytosol)

76. Diacylglycerol kinase (n-C18:1)
   1,2-Diacyl-sn-glycerol (dioctadec-11-enoyl, n-C18:1) + ATP → ADP + H+ + 1,2-dioctadec-11-enoyl-sn-glycerol 3-phosphate  (cytosol)
   Genes: WP_016658941.1

77. Glycerophosphodiester phosphodiesterase (Glycerophosphoserine), EC 3.1.4.46
   Glycerophosphoserine + H2O → Glycerol 3-phosphate + H+ + L-Serine  (periplasm)

78. Glycerophosphodiester phosphodiesterase (Glycerophosphoglycerol), EC 3.1.4.46
   Glycerophosphoglycerol + H2O → Glycerol + Glycerol 3-phosphate + H+  (cytosol)
   Genes: WP_016658649.1

79. Glycerophosphodiester phosphodiesterase (Glycerophosphoinositol), EC 3.1.4.44
   Sn-Glycero-3-phospho-1-inositol + H2O → Glycerol 3-phosphate + H+ + Myo-Inositol  (periplasm)

80. Phosphatidylglycerol phosphate phosphatase (periplasm, n-C14:0), EC 3.1.3.27
   H2O + Phosphatidylglycerophosphate (didodecanoyl, n-C12:0) → Phosphatidylglycerol (didodecanoyl, n-C12:0) + Phosphate  (periplasm)
   Genes: WP_005181329.1

81. Cardiolipin synthase (periplasmic, n-C12:0)
   2 Phosphatidylglycerol (didodecanoyl, n-C12:0) ⇌ Cardiolipin (tetradodecanoyl, n-C12:0) + Glycerol  (periplasm)
   Genes: WP_016659803.1

82. Cardiolipin hydrolase (periplasm, n-C12:0)
   Cardiolipin (tetradodecanoyl, n-C12:0) + H2O → H+ + 1,2-didodecanoyl-sn-glycerol 3-phosphate + Phosphatidylglycerol (didodecanoyl, n-C12:0)  (periplasm)

83. Phospholipase A2 (phosphatidate, n-C12:0) (periplasm), EC 3.1.1.4
   H2O + 1,2-didodecanoyl-sn-glycerol 3-phosphate → 1-dodecanoyl-sn-glycerol 3-phosphate + Dodecanoate (n-C12:0) + H+  (periplasm)
   Genes: WP_016658179.1

84. Lysophospholipase L1 (2-acylglycerophosphotidate, n-C12:0) (periplasm), EC 3.1.1.5
   1-dodecanoyl-sn-glycerol 3-phosphate + H2O → Dodecanoate (n-C12:0) + Glycerol 3-phosphate + H+  (periplasm)
   Genes: WP_042119279.1

85. Phospholipase A1 (phosphatidylglycerol, n-C12:0) (periplasm)
   H2O + Phosphatidylglycerol (didodecanoyl, n-C12:0) → 2-Acyl-sn-glycero-3-phosphoglycerol (n-C12:0) + Dodecanoate (n-C12:0) + H+  (periplasm)
   Genes: WP_016658179.1

86. Phospholipase A2 (phosphatidylglycerol, n-C12:0) (periplasm)
   H2O + Phosphatidylglycerol (didodecanoyl, n-C12:0) → 1-Acyl-sn-glycero-3-phosphoglycerol (n-C12:0) + Dodecanoate (n-C12:0) + H+  (periplasm)
   Genes: WP_016658179.1

87. Lysophospholipase L1 (2-acylglycerophosphoglycerol, n-C12:0) (periplasm)
   1-Acyl-sn-glycero-3-phosphoglycerol (n-C12:0) + H2O → Dodecanoate (n-C12:0) + Glycerophosphoglycerol + H+  (periplasm)
   Genes: WP_042119279.1

88. Cardiolipin synthase (periplasmic, n-C14:0)
   2 Phosphatidylglycerol (ditetradecanoyl, n-C14:0) ⇌ Cardiolipin (tetratetradecanoyl, n-C14:0) + Glycerol  (periplasm)
   Genes: WP_016659803.1

89. Cardiolipin hydrolase (periplasm, n-C14:0)
   Cardiolipin (tetratetradecanoyl, n-C14:0) + H2O → H+ + 1,2-ditetradecanoyl-sn-glycerol 3-phosphate + Phosphatidylglycerol (ditetradecanoyl, n-C14:0)  (periplasm)

90. Phosphatidate phosphatase (periplasmic, n-C14:0)
   H2O + 1,2-ditetradecanoyl-sn-glycerol 3-phosphate → 1,2-Diacyl-sn-glycerol (ditetradecanoyl, n-C14:0) + Phosphate  (periplasm)

91. Phospholipase A2 (phosphatidate, n-C14:0) (periplasm), EC 3.1.1.4
   H2O + 1,2-ditetradecanoyl-sn-glycerol 3-phosphate → 1-tetradecanoyl-sn-glycerol 3-phosphate + H+ + Tetradecanoate (n-C14:0)  (periplasm)
   Genes: WP_016658179.1

92. Lysophospholipase L1 (2-acylglycerophosphotidate, n-C14:0) (periplasm), EC 3.1.1.5
   1-tetradecanoyl-sn-glycerol 3-phosphate + H2O → Glycerol 3-phosphate + H+ + Tetradecanoate (n-C14:0)  (periplasm)
   Genes: WP_042119279.1

93. Phospholipase A1 (phosphatidylglycerol, n-C14:0) (periplasm)
   H2O + Phosphatidylglycerol (ditetradecanoyl, n-C14:0) → 2-Acyl-sn-glycero-3-phosphoglycerol (n-C14:0) + H+ + Tetradecanoate (n-C14:0)  (periplasm)
   Genes: WP_016658179.1

94. Phospholipase A2 (phosphatidylglycerol, n-C14:0) (periplasm)
   H2O + Phosphatidylglycerol (ditetradecanoyl, n-C14:0) → 1-Acyl-sn-glycero-3-phosphoglycerol (n-C14:0) + H+ + Tetradecanoate (n-C14:0)  (periplasm)
   Genes: WP_016658179.1

95. Lysophospholipase L1 (2-acylglycerophosphoglycerol, n-C14:0) (periplasm)
   1-Acyl-sn-glycero-3-phosphoglycerol (n-C14:0) + H2O → Glycerophosphoglycerol + H+ + Tetradecanoate (n-C14:0)  (periplasm)
   Genes: WP_042119279.1

96. Cardiolipin synthase (periplasmic, n-C14:1)
   2 Phosphatidylglycerol (ditetradec-7-enoyl, n-C14:1) ⇌ Cardiolipin (tetratetradec-7-enoyl, n-C14:1) + Glycerol  (periplasm)
   Genes: WP_016659803.1

97. Cardiolipin hydrolase (periplasm, n-C14:1)
   Cardiolipin (tetratetradec-7-enoyl, n-C14:1) + H2O → H+ + 1,2-ditetradec-7-enoyl-sn-glycerol 3-phosphate + Phosphatidylglycerol (ditetradec-7-enoyl, n-C14:1)  (periplasm)

98. Phosphatidate phosphatase (periplasmic, n-C14:1)
   H2O + 1,2-ditetradec-7-enoyl-sn-glycerol 3-phosphate → 1,2-Diacyl-sn-glycerol (ditetradec-7-enoyl, n-C14:1) + Phosphate  (periplasm)

99. Phospholipase A2 (phosphatidate, n-C14:1) (periplasm), EC 3.1.1.4
   H2O + 1,2-ditetradec-7-enoyl-sn-glycerol 3-phosphate → 1-tetradec-7-enoyl-sn-glycerol 3-phosphate + H+ + Tetradecenoate (n-C14:1)  (periplasm)
   Genes: WP_016658179.1

100. Lysophospholipase L1 (2-acylglycerophosphotidate, n-C14:1) (periplasm), EC 3.1.1.5
   1-tetradec-7-enoyl-sn-glycerol 3-phosphate + H2O → Glycerol 3-phosphate + H+ + Tetradecenoate (n-C14:1)  (periplasm)
   Genes: WP_042119279.1

101. Phospholipase A1 (phosphatidylglycerol, n-C14:1) (periplasm)
   H2O + Phosphatidylglycerol (ditetradec-7-enoyl, n-C14:1) → 2-Acyl-sn-glycero-3-phosphoglycerol (n-C14:1) + H+ + Tetradecenoate (n-C14:1)  (periplasm)
   Genes: WP_016658179.1

102. Phospholipase A2 (phosphatidylglycerol, n-C14:1) (periplasm)
   H2O + Phosphatidylglycerol (ditetradec-7-enoyl, n-C14:1) → 1-Acyl-sn-glycero-3-phosphoglycerol (n-C14:1) + H+ + Tetradecenoate (n-C14:1)  (periplasm)
   Genes: WP_016658179.1

103. Lysophospholipase L1 (2-acylglycerophosphoglycerol, n-C14:1) (periplasm)
   1-Acyl-sn-glycero-3-phosphoglycerol (n-C14:1) + H2O → Glycerophosphoglycerol + H+ + Tetradecenoate (n-C14:1)  (periplasm)
   Genes: WP_042119279.1

104. Cardiolipin synthase (periplasmic, n-C16:0)
   2 Phosphatidylglycerol (dihexadecanoyl, n-C16:0) ⇌ Cardiolipin (tetrahexadecanoyl, n-C16:0) + Glycerol  (periplasm)
   Genes: WP_016659803.1

105. Cardiolipin hydrolase (periplasm, n-C16:0)
   Cardiolipin (tetrahexadecanoyl, n-C16:0) + H2O → H+ + 1,2-dihexadecanoyl-sn-glycerol 3-phosphate + Phosphatidylglycerol (dihexadecanoyl, n-C16:0)  (periplasm)

106. Phospholipase A2 (phosphatidate, n-C16:0) (periplasm), EC 3.1.1.4
   H2O + 1,2-dihexadecanoyl-sn-glycerol 3-phosphate → 1-hexadecanoyl-sn-glycerol 3-phosphate + H+ + Hexadecanoate (n-C16:0)  (periplasm)
   Genes: WP_016658179.1

107. Lysophospholipase L1 (2-acylglycerophosphotidate, n-C16:0) (periplasm), EC 3.1.1.5
   1-hexadecanoyl-sn-glycerol 3-phosphate + H2O → Glycerol 3-phosphate + H+ + Hexadecanoate (n-C16:0)  (periplasm)
   Genes: WP_042119279.1

108. Phospholipase A1 (phosphatidylglycerol, n-C16:0) (periplasm)
   H2O + Phosphatidylglycerol (dihexadecanoyl, n-C16:0) → 2-Acyl-sn-glycero-3-phosphoglycerol (n-C16:0) + H+ + Hexadecanoate (n-C16:0)  (periplasm)
   Genes: WP_016658179.1

109. Phospholipase A2 (phosphatidylglycerol, n-C16:0) (periplasm)
   H2O + Phosphatidylglycerol (dihexadecanoyl, n-C16:0) → 1-Acyl-sn-glycero-3-phosphoglycerol (n-C16:0) + H+ + Hexadecanoate (n-C16:0)  (periplasm)
   Genes: WP_016658179.1

110. Lysophospholipase L1 (2-acylglycerophosphoglycerol, n-C16:0) (periplasm)
   1-Acyl-sn-glycero-3-phosphoglycerol (n-C16:0) + H2O → Glycerophosphoglycerol + H+ + Hexadecanoate (n-C16:0)  (periplasm)
   Genes: WP_042119279.1

111. Cardiolipin synthase (periplasmic, n-C16:1)
   2 Phosphatidylglycerol (dihexadec-9-enoyl, n-C16:1) ⇌ Cardiolipin (tetrahexadec-9-enoyl, n-C16:1) + Glycerol  (periplasm)
   Genes: WP_016659803.1

112. Cardiolipin hydrolase (periplasm, n-C16:1)
   Cardiolipin (tetrahexadec-9-enoyl, n-C16:1) + H2O → H+ + 1,2-dihexadec-9-enoyl-sn-glycerol 3-phosphate + Phosphatidylglycerol (dihexadec-9-enoyl, n-C16:1)  (periplasm)

113. Phospholipase A2 (phosphatidate, n-C16:1) (periplasm)
   H2O + 1,2-dihexadec-9-enoyl-sn-glycerol 3-phosphate → 1-hexadec-9-enoyl-sn-glycerol 3-phosphate + H+ + Hexadecenoate (n-C16:1)  (periplasm)
   Genes: WP_016658179.1

114. Lysophospholipase L1 (2-acylglycerophosphotidate, n-C16:1) (periplasm)
   1-hexadec-9-enoyl-sn-glycerol 3-phosphate + H2O → Glycerol 3-phosphate + H+ + Hexadecenoate (n-C16:1)  (periplasm)
   Genes: WP_042119279.1

115. Phospholipase A1 (phosphatidylglycerol, n-C16:1) (periplasm)
   H2O + Phosphatidylglycerol (dihexadec-9-enoyl, n-C16:1) → 2-Acyl-sn-glycero-3-phosphoglycerol (n-C16:1) + H+ + Hexadecenoate (n-C16:1)  (periplasm)
   Genes: WP_016658179.1

116. Phospholipase A2 (phosphatidylglycerol, n-C16:1) (periplasm)
   H2O + Phosphatidylglycerol (dihexadec-9-enoyl, n-C16:1) → 1-Acyl-sn-glycero-3-phosphoglycerol (n-C16:1) + H+ + Hexadecenoate (n-C16:1)  (periplasm)
   Genes: WP_016658179.1

117. Lysophospholipase L1 (2-acylglycerophosphoglycerol, n-C16:1) (periplasm)
   1-Acyl-sn-glycero-3-phosphoglycerol (n-C16:1) + H2O → Glycerophosphoglycerol + H+ + Hexadecenoate (n-C16:1)  (periplasm)
   Genes: WP_042119279.1

118. Cardiolipin synthase (periplasmic, n-C18:0)
   2 Phosphatidylglycerol (dioctadecanoyl, n-C18:0) ⇌ Cardiolipin (tetraoctadecanoyl, n-C18:0) + Glycerol  (periplasm)
   Genes: WP_016659803.1

119. Cardiolipin hydrolase (periplasm, n-C18:0)
   Cardiolipin (tetraoctadecanoyl, n-C18:0) + H2O → H+ + 1,2-dioctadecanoyl-sn-glycerol 3-phosphate + Phosphatidylglycerol (dioctadecanoyl, n-C18:0)  (periplasm)

120. Phospholipase A2 (phosphatidate, n-C18:0) (periplasm), EC 3.1.1.4
   H2O + 1,2-dioctadecanoyl-sn-glycerol 3-phosphate → 1-octadecanoyl-sn-glycerol 3-phosphate + H+ + Octadecanoate (n-C18:0)  (periplasm)
   Genes: WP_016658179.1

121. Lysophospholipase L1 (2-acylglycerophosphotidate, n-C18:0) (periplasm), EC 3.1.1.5
   1-octadecanoyl-sn-glycerol 3-phosphate + H2O → Glycerol 3-phosphate + H+ + Octadecanoate (n-C18:0)  (periplasm)
   Genes: WP_042119279.1

122. Phospholipase A1 (phosphatidylglycerol, n-C18:0) (periplasm)
   H2O + Phosphatidylglycerol (dioctadecanoyl, n-C18:0) → 2-Acyl-sn-glycero-3-phosphoglycerol (n-C18:0) + H+ + Octadecanoate (n-C18:0)  (periplasm)
   Genes: WP_016658179.1

123. Phospholipase A2 (phosphatidylglycerol, n-C18:0) (periplasm)
   H2O + Phosphatidylglycerol (dioctadecanoyl, n-C18:0) → 1-Acyl-sn-glycero-3-phosphoglycerol (n-C18:0) + H+ + Octadecanoate (n-C18:0)  (periplasm)
   Genes: WP_016658179.1

124. Lysophospholipase L1 (2-acylglycerophosphoglycerol, n-C18:0) (periplasm)
   1-Acyl-sn-glycero-3-phosphoglycerol (n-C18:0) + H2O → Glycerophosphoglycerol + H+ + Octadecanoate (n-C18:0)  (periplasm)
   Genes: WP_042119279.1

125. Cardiolipin synthase (periplasmic, n-C18:1)
   2 Phosphatidylglycerol (dioctadec-11-enoyl, n-C18:1) ⇌ Cardiolipin (tetraoctadec-11-enoyl, n-C18:1) + Glycerol  (periplasm)
   Genes: WP_016659803.1

126. Cardiolipin hydrolase (periplasm, n-C18:1)
   Cardiolipin (tetraoctadec-11-enoyl, n-C18:1) + H2O → H+ + 1,2-dioctadec-11-enoyl-sn-glycerol 3-phosphate + Phosphatidylglycerol (dioctadec-11-enoyl, n-C18:1)  (periplasm)

127. Phospholipase A2 (phosphatidate, n-C18:1) (periplasm)
   H2O + 1,2-dioctadec-11-enoyl-sn-glycerol 3-phosphate → 1-octadec-11-enoyl-sn-glycerol 3-phosphate + H+ + Octadecenoate (n-C18:1)  (periplasm)
   Genes: WP_016658179.1

128. Lysophospholipase L1 (2-acylglycerophosphotidate, n-C18:1) (periplasm)
   1-octadec-11-enoyl-sn-glycerol 3-phosphate + H2O → Glycerol 3-phosphate + H+ + Octadecenoate (n-C18:1)  (periplasm)
   Genes: WP_042119279.1

129. Phospholipase A1 (phosphatidylglycerol, n-C18:1) (periplasm)
   H2O + Phosphatidylglycerol (dioctadec-11-enoyl, n-C18:1) → 2-Acyl-sn-glycero-3-phosphoglycerol (n-C18:1) + H+ + Octadecenoate (n-C18:1)  (periplasm)
   Genes: WP_016658179.1

130. Phospholipase A2 (phosphatidylglycerol, n-C18:1) (periplasm)
   H2O + Phosphatidylglycerol (dioctadec-11-enoyl, n-C18:1) → 1-Acyl-sn-glycero-3-phosphoglycerol (n-C18:1) + H+ + Octadecenoate (n-C18:1)  (periplasm)
   Genes: WP_016658179.1

131. Lysophospholipase L1 (2-acylglycerophosphoglycerol, n-C18:1) (periplasm)
   1-Acyl-sn-glycero-3-phosphoglycerol (n-C18:1) + H2O → Glycerophosphoglycerol + H+ + Octadecenoate (n-C18:1)  (periplasm)
   Genes: WP_042119279.1

132. Phosphatidylglycerol phosphate phosphatase (periplasm, n-C14:0)
   H2O + Phosphatidylglycerophosphate (ditetradecanoyl, n-C14:0) → Phosphatidylglycerol (ditetradecanoyl, n-C14:0) + Phosphate  (periplasm)
   Genes: WP_005181329.1

133. Phosphatidylglycerol phosphate phosphatase (periplasm, n-C14:1)
   H2O + Phosphatidylglycerophosphate (ditetradec-7-enoyl, n-C14:1) → Phosphatidylglycerol (ditetradec-7-enoyl, n-C14:1) + Phosphate  (periplasm)
   Genes: WP_005181329.1

134. Phosphatidylglycerol phosphate phosphatase (periplasm, n-C16:0), EC 3.1.3.27
   H2O + Phosphatidylglycerophosphate (dihexadecanoyl, n-C16:0) → Phosphatidylglycerol (dihexadecanoyl, n-C16:0) + Phosphate  (periplasm)
   Genes: WP_005181329.1

135. Phosphatidylglycerol phosphate phosphatase (periplasm, n-C16:1), EC 3.1.3.27
   H2O + Phosphatidylglycerophosphate (dihexadec-9-enoyl, n-C16:1) → Phosphatidylglycerol (dihexadec-9-enoyl, n-C16:1) + Phosphate  (periplasm)
   Genes: WP_005181329.1

136. Phosphatidylglycerol phosphate phosphatase (periplasm, n-C18:0), EC 3.1.3.27
   H2O + Phosphatidylglycerophosphate (dioctadecanoyl, n-C18:0) → Phosphatidylglycerol (dioctadecanoyl, n-C18:0) + Phosphate  (periplasm)
   Genes: WP_005181329.1

137. Phosphatidylglycerol phosphate phosphatase (periplasm, n-C18:1), EC 3.1.3.27
   H2O + Phosphatidylglycerophosphate (dioctadec-11-enoyl, n-C18:1) → Phosphatidylglycerol (dioctadec-11-enoyl, n-C18:1) + Phosphate  (periplasm)
   Genes: WP_005181329.1

138. Phospholipase A1 (phosphatidylethanolamine, n-C12:0) (periplasm)
   H2O + Phosphatidylethanolamine (didodecanoyl, n-C12:0) → 2-Acyl-sn-glycero-3-phosphoethanolamine (n-C12:0) + Dodecanoate (n-C12:0) + H+  (periplasm)
   Genes: WP_016658179.1

139. Phospholipase A1 (phosphatidylethanolamine, n-C14:0) (periplasm)
   H2O + Phosphatidylethanolamine (ditetradecanoyl, n-C14:0) → 2-Acyl-sn-glycero-3-phosphoethanolamine (n-C14:0) + H+ + Tetradecanoate (n-C14:0)  (periplasm)
   Genes: WP_016658179.1

140. Phospholipase A1 (phosphatidylethanolamine, n-C14:1) (periplasm)
   H2O + Phosphatidylethanolamine (ditetradec-7-enoyl, n-C14:1) → 2-Acyl-sn-glycero-3-phosphoethanolamine (n-C14:1) + H+ + Tetradecenoate (n-C14:1)  (periplasm)
   Genes: WP_016658179.1

141. Phospholipase A1 (phosphatidylethanolamine, n-C16:0) (periplasm), EC 3.1.1.32
   H2O + Phosphatidylethanolamine (dihexadecanoyl, n-C16:0) → 2-Acyl-sn-glycero-3-phosphoethanolamine (n-C16:0) + H+ + Hexadecanoate (n-C16:0)  (periplasm)
   Genes: WP_016658179.1

142. Phospholipase A1 (phosphatidylethanolamine, n-C16:1) (periplasm)
   H2O + Phosphatidylethanolamine (dihexadec-9enoyl, n-C16:1) → 2-Acyl-sn-glycero-3-phosphoethanolamine (n-C16:1) + H+ + Hexadecenoate (n-C16:1)  (periplasm)
   Genes: WP_016658179.1

143. Phospholipase A1 (phosphatidylethanolamine, n-C18:0) (periplasm), EC 3.1.1.32
   H2O + Phosphatidylethanolamine (dioctadecanoyl, n-C18:0) → 2-Acyl-sn-glycero-3-phosphoethanolamine (n-C18:0) + H+ + Octadecanoate (n-C18:0)  (periplasm)
   Genes: WP_016658179.1

144. Phospholipase A1 (phosphatidylethanolamine, n-C18:1) (periplasm)
   H2O + Phosphatidylethanolamine (dioctadec-11-enoyl, n-C18:1) → 2-Acyl-sn-glycero-3-phosphoethanolamine (n-C18:1) + H+ + Octadecenoate (n-C18:1)  (periplasm)
   Genes: WP_016658179.1

145. Phospholipase A2 (phosphatidylethanolamine, n-C12:0) (periplasm)
   H2O + Phosphatidylethanolamine (didodecanoyl, n-C12:0) → 1-Acyl-sn-glycero-3-phosphoethanolamine (n-C12:0) + Dodecanoate (n-C12:0) + H+  (periplasm)
   Genes: WP_016658179.1

146. Lysophospholipase L1 (2-acylglycerophosphoethanolamine, n-C12:0) (periplasm)
   1-Acyl-sn-glycero-3-phosphoethanolamine (n-C12:0) + H2O → Dodecanoate (n-C12:0) + Sn-Glycero-3-phosphoethanolamine + H+  (periplasm)
   Genes: WP_042119279.1

147. Phospholipase A2 (phosphatidylethanolamine, n-C14:0) (periplasm)
   H2O + Phosphatidylethanolamine (ditetradecanoyl, n-C14:0) → 1-Acyl-sn-glycero-3-phosphoethanolamine (n-C14:0) + H+ + Tetradecanoate (n-C14:0)  (periplasm)
   Genes: WP_016658179.1

148. Lysophospholipase L1 (2-acylglycerophosphoethanolamine, n-C14:0) (periplasm)
   1-Acyl-sn-glycero-3-phosphoethanolamine (n-C14:0) + H2O → Sn-Glycero-3-phosphoethanolamine + H+ + Tetradecanoate (n-C14:0)  (periplasm)
   Genes: WP_042119279.1

149. Phospholipase A2 (phosphatidylethanolamine, n-C14:1) (periplasm)
   H2O + Phosphatidylethanolamine (ditetradec-7-enoyl, n-C14:1) → 1-Acyl-sn-glycero-3-phosphoethanolamine (n-C14:1) + H+ + Tetradecenoate (n-C14:1)  (periplasm)
   Genes: WP_016658179.1

150. Lysophospholipase L1 (2-acylglycerophosphoethanolamine, n-C14:1) (periplasm)
   1-Acyl-sn-glycero-3-phosphoethanolamine (n-C14:1) + H2O → Sn-Glycero-3-phosphoethanolamine + H+ + Tetradecenoate (n-C14:1)  (periplasm)
   Genes: WP_042119279.1

151. Phospholipase A2 (phosphatidylethanolamine, n-C16:0) (periplasm)
   H2O + Phosphatidylethanolamine (dihexadecanoyl, n-C16:0) → 1-Acyl-sn-glycero-3-phosphoethanolamine (n-C16:0) + H+ + Hexadecanoate (n-C16:0)  (periplasm)
   Genes: WP_016658179.1

152. Lysophospholipase L1 (2-acylglycerophosphoethanolamine, n-C16:0) (periplasm)
   1-Acyl-sn-glycero-3-phosphoethanolamine (n-C16:0) + H2O → Sn-Glycero-3-phosphoethanolamine + H+ + Hexadecanoate (n-C16:0)  (periplasm)
   Genes: WP_042119279.1

153. Phospholipase A2 (phosphatidylethanolamine, n-C16:1) (periplasm)
   H2O + Phosphatidylethanolamine (dihexadec-9enoyl, n-C16:1) → 1-Acyl-sn-glycero-3-phosphoethanolamine (n-C16:1) + H+ + Hexadecenoate (n-C16:1)  (periplasm)
   Genes: WP_016658179.1

154. Lysophospholipase L1 (2-acylglycerophosphoethanolamine, n-C16:1) (periplasm)
   1-Acyl-sn-glycero-3-phosphoethanolamine (n-C16:1) + H2O → Sn-Glycero-3-phosphoethanolamine + H+ + Hexadecenoate (n-C16:1)  (periplasm)
   Genes: WP_042119279.1

155. Phospholipase A2 (phosphatidylethanolamine, n-C18:0) (periplasm)
   H2O + Phosphatidylethanolamine (dioctadecanoyl, n-C18:0) → 1-Acyl-sn-glycero-3-phosphoethanolamine (n-C18:0) + H+ + Octadecanoate (n-C18:0)  (periplasm)
   Genes: WP_016658179.1

156. Lysophospholipase L1 (2-acylglycerophosphoethanolamine, n-C18:0) (periplasm)
   1-Acyl-sn-glycero-3-phosphoethanolamine (n-C18:0) + H2O → Sn-Glycero-3-phosphoethanolamine + H+ + Octadecanoate (n-C18:0)  (periplasm)
   Genes: WP_042119279.1

157. Phospholipase A2 (phosphatidylethanolamine, n-C18:1) (periplasm)
   H2O + Phosphatidylethanolamine (dioctadec-11-enoyl, n-C18:1) → 1-Acyl-sn-glycero-3-phosphoethanolamine (n-C18:1) + H+ + Octadecenoate (n-C18:1)  (periplasm)
   Genes: WP_016658179.1

158. Lysophospholipase L1 (2-acylglycerophosphoethanolamine, n-C18:1) (periplasm)
   1-Acyl-sn-glycero-3-phosphoethanolamine (n-C18:1) + H2O → Sn-Glycero-3-phosphoethanolamine + H+ + Octadecenoate (n-C18:1)  (periplasm)
   Genes: WP_042119279.1

Genes: WP_016659084.1, GA693_RS01065, WP_016659803.1, WP_016658941.1, WP_016658203.1, WP_016658523.1, WP_016658649.1, WP_016659959.1, WP_042119279.1, WP_005181329.1, pgsA, WP_016658179.1, WP_005180897.1, pssA